guanosine nucleotides degradation II

Organism: Arabidopsis halleri
Source: AhalleriCyc enzyme list, placed on PMN pathways by enzyme name (computationally predicted pathway/genome database)

Steps:
1. GMP + H2O => guanosine + phosphate (EC 3.1.3.5; RXN-7609)
   no enzyme is linked to this step in the database
2. guanosine + H2O => D-ribofuranose + guanine (EC 3.2.2.1; RXN0-366)
   no enzyme is linked to this step in the database
3. H+ + H2O + guanine => xanthine + ammonium (EC 3.5.4.3; GUANINE-DEAMINASE-RXN)
   enzyme: guanine deaminase, encoded by Ah6G30760, Ah3G02710
4. xanthine + NAD+ + H2O <=> urate + NADH + H+ (EC 1.17.1.4; RXN0-901)
   enzyme: xanthine:NAD+ oxidoreductase, encoded by Ah6G42030, Ah7G00700, Ah7G04100, Ah7G04080, Ah7G04090, Ah23U00150

Genes (8): Ah6G30760, Ah3G02710, Ah6G42030, Ah7G00700, Ah7G04100, Ah7G04080, Ah7G04090, Ah23U00150

Identifier: PWY-6606
Pathway class: Guanosine Nucleotide Degradation
Part of: superpathway of guanosine nucleotides degradation (plants)
Evidence in the reference record: computational

Summary (from the reference record of this pathway):
General Background The distinction between nucleoside degradation and salvage is not always straight forward. A general rule is that degradation pathways start with the nucleotide forms and convert them to simpler forms, eventually leading to complete mineralization, while salvage pathways start with either the nucleoside or the free base form, and convert those to the nucleotide forms. Nucleotide recycling is achieved by a combination of both types - a nucleotide is partially degraded via a degradation pathway, but the products are shuttled into a salvage pathway rather then towrds complete mineralization. About This Pathway In most plants, purine nucleotides are completely degraded to CO2 and ammonia via the ureides S-allantoin and allantoate. This degradation proceeds via the intermediates xanthine and urate. The initial step of GMP degradation in this pathway is the conversion of GMP to guanosine, which can be degraded to xanthine via guanine. The enzyme that converts guanosine to guanine, guanosine deaminase, has been reported in fungi [PMID 7551735] and green plants. A different route from guanosine to xanthine is described in guanosine nucleotides degradation I. xanthine is converted to urate by xanthine dehydrogenase [PMID 14726515], and the latter is converted to S-allantoin as described in urate degradation to allantoin. This plant/fungal pathway is very similar to that found in mammals. However, mammals do not have the enzyme guanosine deaminase (EC 3.5.4.15) and instead use purine nucleoside phosphorylase (EC 2.4.2.1) [PMID 14725335] (see pathway guanosine nucleotides degradation III).
